# Tenacibaculum maritimum CCCM 102

Carbohydrate-active enzymes of this genome, by CAZy family (locus or protein name [GenBank protein]).
Taxonomy ID: 107401
Lineage: cellular organisms; Bacteria; Pseudomonadati; FCB group; Bacteroidota/Chlorobiota group; Bacteroidota; Flavobacteriia; Flavobacteriales; Flavobacteriaceae; Tenacibaculum
Glycoside Hydrolases (GH) in 16 proteins; GlycosylTransferases (GT) in 31 proteins; Polysaccharide Lyases (PL) in 1 proteins; Carbohydrate Esterases (CE) in 2 proteins; Carbohydrate-Binding Modules (CBM) in 9 proteins

GH3
  R5O11_03765 [XKW06847.1]
GH5
  R5O11_00425 [XKW06211.1]
GH18+CBM5+CBM73+GH18
  R5O11_02135 [XKW06535.1]
GH19
  R5O11_12585 [XKW05626.1]
GH23
  R5O11_13730 [XKW05842.1]
GH23+CBM50+CBM50
  R5O11_08100 [XKW04768.1]
GH33+GH33
  R5O11_11435 [XKW05409.1]
GH73+CBM50
  R5O11_05700 [XKW07219.1]
GH99
  R5O11_02855 [XKW06674.1]
GH104
  R5O11_14990 [XKW06069.1]
  R5O11_14980 [XKW06067.1]
GH113
  R5O11_10350 [XKW05196.1]
GH114
  R5O11_03785 [XKW06851.1]
  R5O11_13640 [XKW05827.1]
  R5O11_13640 [XKW05827.1]
GH166
  R5O11_06850 [XKW07434.1]
  R5O11_06850 [XKW07434.1]
GH171
  R5O11_01210 [XKW06362.1]
GT2
  R5O11_09330 [XKW04999.1]
  R5O11_00145 [XKW06155.1]
  R5O11_00440 [XKW06214.1]
  R5O11_09295 [XKW04992.1]
  R5O11_10320 [XKW05190.1]
  R5O11_02120 [XKW06532.1]
  R5O11_10325 [XKW05191.1]
  R5O11_13565 [XKW05812.1]
  R5O11_05110 [XKW07103.1]
  R5O11_09985 [XKW05125.1]
  R5O11_09985 [XKW05125.1]
GT2+GT2
  R5O11_01750 [XKW06461.1]
GT4
  R5O11_06840 (PelF) [XKW07432.1]
  R5O11_12895 [XKW05686.1]
  R5O11_03705 [XKW06835.1]
  R5O11_09315 [XKW04996.1]
  R5O11_09305 [XKW04994.1]
  R5O11_10155 [XKW05157.1]
  R5O11_05105 [XKW07102.1]
  R5O11_03710 [XKW06836.1]
  R5O11_01815 (BshA) [XKW06474.1]
  R5O11_01815 (BshA) [XKW06474.1]
GT5
  R5O11_07920 (fragment) [XKW04733.1]
  R5O11_07920 (fragment) [XKW04733.1]
GT19
  R5O11_11945 (LpxB) [XKW05509.1]
  R5O11_11945 (LpxB) [XKW05509.1]
GT28
  R5O11_06765 (MurG) [XKW07418.1]
GT30
  R5O11_07765 [XKW04703.1]
GT51
  R5O11_00520 (PbpC) [XKW06229.1]
  R5O11_08080 [XKW04764.1]
  R5O11_08080 [XKW04764.1]
GT119
  R5O11_06465 (RodA) [XKW07368.1]
  R5O11_06770 [XKW07419.1]
  R5O11_06770 [XKW07419.1]
GTnc
  R5O11_01240 [XKW06367.1]
  R5O11_00420 [XKW06210.1]
  R5O11_05590 [XKW07199.1]
PL8
  R5O11_14280 [XKW05940.1]
CE11
  R5O11_02000 [XKW06510.1]
  R5O11_02000 [XKW06510.1]
CE14
  R5O11_14085 (Bshb1) [XKW05902.1]
  R5O11_14085 (Bshb1) [XKW05902.1]
CBM5
  R5O11_00605 [XKW06246.1]
CBM32+CBM32
  R5O11_08535 [XKW04851.1]
CBM50
  R5O11_09870 (LysM) [XKW05102.1]
  R5O11_12575 [XKW05624.1]
CBM50+CBM50
  R5O11_02140 [XKW06536.1]